# Chromatin organisation > post-translational histone modification > histone lysine methylation > class-IV histone methyltransferase (ATXR)

Organism: Sequoiadendron giganteum
Source: MapMan bin assignment (PLAZA 5.0)

Genes assigned to this bin (1):
- SEGI_03136

Identifier: 12.3.3.5
Parent bin: Chromatin organisation > post-translational histone modification > histone lysine methylation
